Malonyl-CoA biosynthesis in Gambusia affinis

Class: Lipid metabolism. Proteins placed by automatic annotation (unreviewed entries).

Other members. Genes: CCH79_00006981 (A0A315V7Z8), CCH79_00002096 (A0A315VIL9)
